Glycolate biosynthesis in Oleispira antarctica RB-8

Class: Organic acid metabolism. Proteins placed by automatic annotation (unreviewed entries).

Sub-pathway: glycolate from 2-phosphoglycolate
Step 1 of 1: phosphoglycolate phosphatase (EC 3.1.3.18). Genes: OLEAN_C03830 (R4YR37)
  2-phosphoglycolate + H2O = glycolate + phosphate [RHEA:14369]
